Dimethylallyl diphosphate biosynthesis in Pseudomonas kielensis

Class: Isoprenoid biosynthesis. Proteins placed by automatic annotation (unreviewed entries).

Sub-pathway: dimethylallyl diphosphate from (2E)-4-hydroxy-3-methylbutenyl diphosphate
Step 1 of 1: 4-hydroxy-3-methylbut-2-enyl diphosphate reductase (EC 1.17.7.4). Genes: ispH (H7995_20380, A0A7X1GGP7)
  dimethylallyl diphosphate + 2 oxidized [2Fe-2S]-[ferredoxin] + H2O = (2E)-4-hydroxy-3-methylbut-2-enyl diphosphate + 2 reduced [2Fe-2S]-[ferredoxin] + 2 H(+) [RHEA:24825]
  isopentenyl diphosphate + 2 oxidized [2Fe-2S]-[ferredoxin] + H2O = (2E)-4-hydroxy-3-methylbut-2-enyl diphosphate + 2 reduced [2Fe-2S]-[ferredoxin] + 2 H(+) [RHEA:24488]
